Vitamin B6 metabolism - Caldicellulosiruptor obsidiansis
KEGG pathway cob00750
Organism: Caldicellulosiruptor obsidiansis (Prokaryotes > Bacteria > other Bacillota > Caldicellulosiruptor)
The steps and any description are KEGG's general ones. This genome's genes are matched to them by orthology.
Class: Metabolism > Metabolism of cofactors and vitamins

[Reactions]
D-Ribose 5-phosphate + D-Glyceraldehyde 3-phosphate + L-Glutamine => Pyridoxal phosphate. D-Ribose 5-phosphate + D-Glyceraldehyde 3-phosphate + L-Glutamine <=> Pyridoxal phosphate + L-Glutamate + 3 H2O + Orthophosphate (R10089, EC 4.3.3.6). Catalysed by pyridoxal 5'-phosphate synthase pdxS subunit: COB47_1717; pyridoxal 5'-phosphate synthase pdxT subunit: COB47_1716.
O-Phospho-4-hydroxy-L-threonine => 4-Hydroxy-L-threonine. O-Phospho-4-hydroxy-L-threonine + H2O <=> 4-Hydroxy-L-threonine + Orthophosphate (R05086, EC 4.2.3.1). Catalysed by threonine synthase: COB47_0611.

[Modules complete in this genome]
Pyridoxal phosphate biosynthesis, R5P + glyceraldehyde-3P + glutamine => pyridoxal-P (M00916)
